MapMan bin: Protein homeostasis > proteolysis > metallopeptidase activities > M3-class metalloprotease
Species: Lotus japonicus
Database: MapMan bin assignment (PLAZA 5.0)
Identifier: 19.4.5.1
Parent bin: Protein homeostasis > proteolysis > metallopeptidase activities

Genes assigned to this bin (4):
Lj2g0015774, Lj3g0024133, Lj3g0024543, Lj6g0014976
